Organism: Cucumis sativus
Source: MapMan bin assignment (MapMan store resource 536)

Subgroup 1 (2):
csav3_5g037700, csav3_7g027070

Subgroup 2 (8):
csav3_5g012830, csav3_3g016940, csav3_6g042190, csav3_5g017160, csav3_7g031640, csav3_3g019520, csav3_1g002640, csav3_6g005060

Subgroup 3 (2):
csav3_4g011750 csav3_7g024110

MapMan bin: Protein modification > phosphorylation > TKL protein kinase superfamily > LRR-X protein kinase families
Identifier: 18.4.1.10
Parent bin: Protein modification > phosphorylation > TKL protein kinase superfamily
Child terms with annotated genes: Protein modification > phosphorylation > TKL protein kinase superfamily > LRR-X protein kinase families > protein kinase (LRR-Xa) (2); Protein modification > phosphorylation > TKL protein kinase superfamily > LRR-X protein kinase families > protein kinase (LRR-Xb) (8); Protein modification > phosphorylation > TKL protein kinase superfamily > LRR-X protein kinase families > protein kinase (LRR-Xc) (2)
